# Protein homeostasis > proteolysis > cysteine-type peptidase activities > C26-class gamma-glutamyl peptidase

Organism: Magnolia biondii
Source: MapMan bin assignment (PLAZA 5.0)

Genes assigned to this bin (3):
- MBI14_g16423_MAGBIO
- MBI16_g30312_MAGBIO
- MBI16_g27896_MAGBIO

Identifier: 19.4.1.5
Parent bin: Protein homeostasis > proteolysis > cysteine-type peptidase activities
